Xyloglucan biosynthesis

Organism: Aegilops tauschii
Source: Plant Reactome R-ATA-5655101; GO: xyloglucan biosynthetic process (GO:0009969)

Inferred computationally, by protein orthology, from the curated rice pathway; names of forms and residue numbers follow that pathway's proteins.

Part of: Carbohydrate metabolism

Steps (the source gives no order; links and order are inferred where one step's product is used by another):

(1) (1->4)-beta-D-glucan + UDP-xyl -> GXGG xyloglucan + UDP
(1->4)-beta-D-glucan + UDP-Xyl => GXGG xyloglucan + UDP
Compartment: Golgi lumen
Where:
  UDP-Xyl = UDP-alpha-D-xylose(2-)
  GXGG xyloglucan = GXGG xylogulcan
Followed by: step 2

(2) UDP-xyl + GXGG xyloglucan -> XXXG xyloglucan + UDP
2 UDP-Xyl + GXGG xyloglucan => XXXG xyloglucan + 2 H+ + 2 UDP
Compartment: Golgi lumen
Enzyme or catalyst: Xyloglucan Xylosyl transferase, xyloglucan 6-xylosyltransferase activity (EC 2.4.2.39)
Where:
  XXXG xyloglucan = XXXG xylogulcan
  Xyloglucan Xylosyl transferase = any of LOC109758324, Homologues of Xyloglucan Xylosyl transferase (LOC_Os11g34390), LOC109787156, AET6Gv20497100, LOC109750409, Homologues of Xyloglucan xylosyl transferase (LOC_Os03g19330)
  Homologues of Xyloglucan Xylosyl transferase (LOC_Os11g34390) = any of LOC109748526, LOC109768240
  Homologues of Xyloglucan xylosyl transferase (LOC_Os03g19330) = any of LOC109750416, LOC109753317
Followed by: step 3

(3) XXXG xyloglucan + UDP-Gal -> XXLG xyloglucan + UDP
XXXG xyloglucan + UDP-Gal => XXLG xyloglucan + UDP
Compartment: Golgi lumen
Enzyme or catalyst: AET4Gv20740200, hexosyltransferase activity (EC 2.4.1)
Where:
  UDP-Gal = UDP-alpha-D-galactose(2-)
  XXLG xyloglucan = XXLG xylogulcan

(4) XLLG xyloglucan + GDP-fuc -> XLFG xyloglucan + GDP
XLLG xyloglucan + GDP-Fuc => XLFG xyloglucan + GDP + H+
Compartment: Golgi lumen
Enzyme or catalyst: alpha-1,2-fucosyltransferase, 3-galactosyl-N-acetylglucosaminide 4-alpha-L-fucosyltransferase activity (EC 2.4.1.65)
Where:
  XLLG xyloglucan = XLLG xylogulcan
  GDP-Fuc = GDP-beta-L-fucose(2-)
  XLFG xyloglucan = XLFG xylogulcan
  alpha-1,2-fucosyltransferase = any of LOC109751055, LOC109778901, AET4Gv20740200, Homologues of alpha-1,2-fucosyltransferase (LOC_Os06g10930), LOC109756180, Homologues of alpha-1,2-fucosyltransferase (LOC_Os08g24750), LOC109763239
  Homologues of alpha-1,2-fucosyltransferase (LOC_Os06g10930) = any of LOC120961808, LOC109756126
  Homologues of alpha-1,2-fucosyltransferase (LOC_Os08g24750) = any of AET7Gv20317300, LOC109756140

Genes (17): AET4Gv20740200, AET6Gv20497100, AET7Gv20317300, LOC109748526, LOC109750409, LOC109750416, LOC109751055, LOC109753317, LOC109756126, LOC109756140, LOC109756180, LOC109758324, LOC109763239, LOC109768240, LOC109778901, LOC109787156, LOC120961808